Pyridoxal 5'-phosphate salvage in Paraburkholderia polaris

Class: Cofactor metabolism. Proteins placed by automatic annotation (unreviewed entries).

Sub-pathway: pyridoxal 5'-phosphate from pyridoxal
Step 1 of 1: pyridoxal kinase (EC 2.7.1.35). Genes: pdxY (HHL24_32410, A0A848IND4)
  pyridoxal + ATP = pyridoxal 5'-phosphate + ADP + H(+) [RHEA:10224]

Sub-pathway: pyridoxal 5'-phosphate from pyridoxine 5'-phosphate
Step 1 of 1: pyridoxal 5'-phosphate synthase (EC 1.4.3.5). Genes: pdxH (HHL24_08910, A0A848I9I1)
  pyridoxine 5'-phosphate + O2 = pyridoxal 5'-phosphate + H2O2 [RHEA:15149]
  pyridoxamine 5'-phosphate + O2 + H2O = pyridoxal 5'-phosphate + H2O2 + NH4(+) [RHEA:15817]
